Ethanolamine degradation in Caulifigura coniformis

Class: Amine and polyamine degradation. Proteins placed by automatic annotation (unreviewed entries).

Member: ethanolamine ammonia-lyase (EC 4.3.1.7). Genes: eutC (Pan44_10990, A0A517SAC9), eutB (Pan44_10970, A0A517SAD8)
  ethanolamine = acetaldehyde + NH4(+) [RHEA:15313]
